Pyruvate metabolism in Lysobacter capsici 55
Subsystem of EMBL GEMs Lysobacter capsici 55, a genome-scale metabolic model of Lysobacter capsici 55. It holds 9 reactions and 9 genes.
The model file names no subsystems; reactions are grouped by the subsystem or pathway that their identifiers have in BiGG, VMH, KEGG or MetaCyc, so a group may be only a fragment of its pathway.

1. Acetate kinase, EC 2.7.2.15
   Acetate + ATP <=> Acetyl phosphate + ADP  (cytosol)
   Genes: purT or WP_057923129.1

2. Acetyl-CoA synthetase, EC 6.2.1.1
   Acetate + ATP + CoA => Acetyl-CoA + AMP + Diphosphate  (cytosol)
   Genes: WP_057922965.1

3. Aldose reductase (acetol)
   Acetol + H+ + NADPH => (S)-Propane-1,2-diol + NADP+  (cytosol)

4. (S)-Malate:(acceptor) oxidoreductase, EC 1.1.5.4
   FAD + L-Malate => FADH2 + Oxaloacetate  (cytosol)
   Genes: WP_057921637.1

5. Oxaloacetate decarboxylase, EC 4.1.1.3
   H+ + Oxaloacetate => CO2 + Pyruvate  (cytosol)
   Genes: WP_036103534.1

6. D-Lactaldehyde NAD+ oxidoreductase (glutathione-formylating)
   Reduced glutathione + D-Lactaldehyde + NAD+ <=> H+ + (R)-S-Lactoylglutathione + NADH  (cytosol)
   Genes: WP_057923400.1

7. Sodium transport out via ABC system, EC 3.6.3.15, 3.6.3.7
   ATP [cytosol] + H2O [cytosol] + Sodium [cytosol] => ADP [cytosol] + H+ [cytosol] + Phosphate [cytosol] + Sodium [extracellular space]
   Genes: IEQ11_RS25760 and WP_057923344.1

8. Alcohol dehydrogenase  reverse rxn  acetaldehyde   ethanol, EC 1.1.1.71
   Acetaldehyde + H+ + NADH => Ethanol + NAD+  (cytosol)
   Genes: WP_046658854.1

9. Alcohol dehydrogenase (ethanol), EC 1.1.1.71
   Ethanol + NAD+ <=> Acetaldehyde + H+ + NADH  (cytosol)
   Genes: WP_046658854.1 or WP_057923400.1

Genes: purT, WP_057923129.1, WP_057922965.1, WP_046658854.1, WP_057923400.1, WP_057921637.1, IEQ11_RS25760, WP_057923344.1, WP_036103534.1